L-tryptophan biosynthesis in Bacteroides xylanisolvens

Class: Amino-acid biosynthesis. Proteins placed by automatic annotation (unreviewed entries).

Sub-pathway: L-tryptophan from chorismate
Step 2 of 5: anthranilate phosphoribosyltransferase (EC 2.4.2.18). Genes: trpD (GA574_09730, A0A173Z2Z3)
  N-(5-phospho-beta-D-ribosyl)anthranilate + diphosphate = 5-phospho-alpha-D-ribose 1-diphosphate + anthranilate [RHEA:11768]
Step 3 of 5: phosphoribosylanthranilate isomerase (EC 5.3.1.24). Genes: trpF (GA574_09740, A0A173Z3I6)
  N-(5-phospho-beta-D-ribosyl)anthranilate = 1-(2-carboxyphenylamino)-1-deoxy-D-ribulose 5-phosphate [RHEA:21540]
Step 4 of 5: indole-3-glycerol-phosphate synthase (EC 4.1.1.48). Genes: trpC (GA574_09735, A0A1H3ZJ87)
  1-(2-carboxyphenylamino)-1-deoxy-D-ribulose 5-phosphate + H(+) = (1S,2R)-1-C-(indol-3-yl)glycerol 3-phosphate + CO2 + H2O [RHEA:23476]
Step 5 of 5: tryptophan synthase (EC 4.2.1.20). Genes: trpB (GA574_09715, A0A173Z2L5), trpA (GA574_09745, A0A173Z3N1), GA574_27395 (A0A7J5NTZ0)
  (1S,2R)-1-C-(indol-3-yl)glycerol 3-phosphate + L-serine = D-glyceraldehyde 3-phosphate + L-tryptophan + H2O [RHEA:10532]
